Protein translocation > chloroplast > inner envelope TIC translocation system > TIC-20 complex
Spirodela polyrhiza, MapMan bin assignment (MapMan store resource 545)

Identifier: 23.1.3.1
Parent bin: Protein translocation > chloroplast > inner envelope TIC translocation system
Child terms with annotated genes: Protein translocation > chloroplast > inner envelope TIC translocation system > TIC-20 complex > component Tic20-I/IV (2); Protein translocation > chloroplast > inner envelope TIC translocation system > TIC-20 complex > component Tic214 (2); Protein translocation > chloroplast > inner envelope TIC translocation system > TIC-20 complex > component Tic100 (1); Protein translocation > chloroplast > inner envelope TIC translocation system > TIC-20 complex > component Tic56 (1)

Protein translocation > chloroplast > inner envelope TIC translocation system > TIC-20 complex > component Tic20-I/IV (2):
- spipo5g0033800
- spipo0g0144300

Protein translocation > chloroplast > inner envelope TIC translocation system > TIC-20 complex > component Tic214 (2):
- yp_004769674.1
- yp_004769687.1

Protein translocation > chloroplast > inner envelope TIC translocation system > TIC-20 complex > component Tic100 (1):
- spipo9g0033200

Protein translocation > chloroplast > inner envelope TIC translocation system > TIC-20 complex > component Tic56 (1):
- spipo6g0063200
